Pathway: Arginine biosynthesis - Mucilaginibacter sp. cycad4
KEGG pathway muy00220
Organism: Mucilaginibacter sp. cycad4 (Prokaryotes > Bacteria > Bacteroidota > Mucilaginibacter)
Genes are placed on KEGG's reference pathway by orthology. The organism may not use every step.
Class: Metabolism > Amino acid metabolism

## Arginine biosynthesis, glutamate => acetylcitrulline => arginine (module M00845, partly present)
1) L-Glutamate => N-Acetyl-L-glutamate. Reaction R00259. No gene is listed for this step.
2) N-Acetyl-L-glutamate => N-Acetyl-L-glutamate 5-phosphate. ATP + N-Acetyl-L-glutamate <=> ADP + N-Acetyl-L-glutamate 5-phosphate (R02649, EC 2.7.2.8). Catalysed by acetylglutamate kinase: argB (SNE26_06130).
3) N-Acetyl-L-glutamate 5-phosphate => N-Acetyl-L-glutamate 5-semialdehyde. N-Acetyl-L-glutamate 5-semialdehyde + Orthophosphate + NADP+ <=> N-Acetyl-L-glutamate 5-phosphate + NADPH + H+ (R03443, EC 1.2.1.38). Catalysed by N-acetyl-gamma-glutamyl-phosphate reductase: argC (SNE26_06160).
4) N-Acetyl-L-glutamate 5-semialdehyde => N-Acetylornithine. N-Acetylornithine + 2-Oxoglutarate <=> N-Acetyl-L-glutamate 5-semialdehyde + L-Glutamate (R02283, EC 2.6.1.11). Catalysed by acetylornithine/N-succinyldiaminopimelate aminotransferase: SNE26_06155.
5) N-Acetylornithine + Carbamoyl phosphate => N-Acetyl-L-citrulline. Reaction R07245. No gene is listed for this step.
6) N-Acetyl-L-citrulline => L-Citrulline. N-Acetyl-L-citrulline + H2O <=> Acetate + L-Citrulline (R09107, EC 3.5.1.16). Catalysed by acetylornithine deacetylase: SNE26_10325.
7) L-Citrulline + L-Aspartate => N-(L-Arginino)succinate. ATP + L-Citrulline + L-Aspartate <=> AMP + Diphosphate + N-(L-Arginino)succinate (R01954, EC 6.3.4.5). Catalysed by argininosuccinate synthase: argG (SNE26_06170).
8) N-(L-Arginino)succinate => L-Arginine + Fumarate. N-(L-Arginino)succinate <=> Fumarate + L-Arginine (R01086, EC 4.3.2.1). Catalysed by argininosuccinate lyase: argH (SNE26_01500).

## Ornithine-ammonia cycle (module M00978, partly present)
1) Ammonia => L-Glutamine. ATP + L-Glutamate + Ammonia <=> ADP + Orthophosphate + L-Glutamine (R00253, EC 6.3.1.2). Catalysed by glutamine synthetase: SNE26_03340, SNE26_04130, SNE26_04140.
2) L-Glutamine => Carbamoyl phosphate. 2 ATP + L-Glutamine + HCO3- + H2O <=> 2 ADP + Orthophosphate + L-Glutamate + Carbamoyl phosphate (R00575, EC 6.3.5.5). Catalysed by carbamoyl-phosphate synthase large subunit: SNE26_15240, carB (SNE26_21330); carbamoyl-phosphate synthase small subunit: carA (SNE26_18120).
3) Carbamoyl phosphate => L-Citrulline. Reaction R01398. No gene is listed for this step.
4) L-Citrulline => N-(L-Arginino)succinate. Reaction R01954 (argG), as in step 7 of module M00845.
5) N-(L-Arginino)succinate => L-Arginine. Reaction R01086 (argH), as in step 8 of module M00845.
6) L-Arginine => CO2 + Ammonia. Reaction R13308. No gene is listed for this step.

## Further reactions
* N-Acetylornithine => L-Ornithine. N-Acetylornithine + H2O <=> Acetate + L-Ornithine (R00669, EC 3.5.1.16). Catalysed by acetylornithine deacetylase: SNE26_10325.
* L-Glutamate <=> Ammonia. L-Glutamate + NAD+ + H2O <=> 2-Oxoglutarate + Ammonia + NADH + H+ (R00243, EC 1.4.1.3). Catalysed by glutamate dehydrogenase (NAD(P)+): SNE26_13405.
* L-Glutamate <=> Ammonia. L-Glutamate + NADP+ + H2O <=> 2-Oxoglutarate + Ammonia + NADPH + H+ (R00248, EC 1.4.1.3). Catalysed by glutamate dehydrogenase (NAD(P)+): SNE26_13405.
* L-Arginine <=> L-Citrulline. L-Arginine + H2O <=> L-Citrulline + Ammonia (R00552, EC 3.5.3.6). Catalysed by arginine deiminase: SNE26_06010.
* L-Glutamine => Ammonia. L-Glutamine + H2O <=> L-Glutamate + Ammonia (R00256, EC 3.5.1.2, 6.3.5.5). Catalysed by carbamoyl-phosphate synthase large subunit: SNE26_15240, carB; carbamoyl-phosphate synthase small subunit: carA; phosphoribosylformylglycinamidine synthase subunit PurQ / glutaminase: purQ (SNE26_27295).
* 2-Oxoglutarate => L-Glutamate. L-Aspartate + 2-Oxoglutarate <=> Oxaloacetate + L-Glutamate (R00355, EC 2.6.1.1). Catalysed by aspartate aminotransferase: SNE26_04000, SNE26_07760, SNE26_20820.

## Other genes on the map
* SNE26_00720
